A KEGG organism pathway
Organism: Aequorivita sublithincola (Prokaryotes > Bacteria > Bacteroidota > Aequorivita)
The steps and any description are KEGG's general ones. This genome's genes are matched to them by orthology.

[Reactions]
- L-Alanine <=> D-Alanine (R00401, EC 5.1.1.1). Catalysed by alanine racemase: Aeqsu_1051.
- D-Alanine => D-Alanyl-D-alanine. ATP + 2 D-Alanine <=> ADP + Orthophosphate + D-Alanyl-D-alanine (R01150, EC 6.3.2.4). Catalysed by D-alanine-D-alanine ligase: Aeqsu_1948.
- D-Glutamine => D-Glutamate. D-Glutamine + H2O <=> D-Glutamate + Ammonia (R01579, EC 3.5.1.2). Catalysed by glutaminase: Aeqsu_2190.
- D-Glutamate => UDP-N-acetylmuramoyl-L-alanyl-D-glutamate. ATP + UDP-N-acetylmuramoyl-L-alanine + D-Glutamate <=> ADP + Orthophosphate + UDP-N-acetylmuramoyl-L-alanyl-D-glutamate (R02783, EC 6.3.2.9). Catalysed by UDP-N-acetylmuramoylalanine--D-glutamate ligase: Aeqsu_1877.
- L-Glutamate <=> D-Glutamate (R00260, EC 5.1.1.3). Catalysed by glutamate racemase: Aeqsu_0845.
- D-Serine <=> Pyruvate. D-Serine <=> Pyruvate + Ammonia (R00221, EC 4.3.1.18). Catalysed by D-serine dehydratase: Aeqsu_0722.
- LL-2,6-Diaminoheptanedioate <=> meso-2,6-Diaminoheptanedioate (R02735, EC 5.1.1.7). Catalysed by diaminopimelate epimerase: Aeqsu_2370.
- meso-2,6-Diaminoheptanedioate => L-Lysine. meso-2,6-Diaminoheptanedioate <=> L-Lysine + CO2 (R00451, EC 4.1.1.20). Catalysed by diaminopimelate decarboxylase: Aeqsu_0056.

The pathway described above: D-Amino acid metabolism - Aequorivita sublithincola
KEGG pathway asl00470
Class: Metabolism > Metabolism of other amino acids
